Glycogen biosynthesis in Aspergillus wentii DTO 134E9

Class: Glycan biosynthesis. Proteins placed by automatic annotation (unreviewed entries).

Member: glycogen(starch) synthase (EC 2.4.1.11). Genes: ASPWEDRAFT_114713 (A0A1L9RD87)
  [(1->4)-alpha-D-glucosyl](n) + UDP-alpha-D-glucose = [(1->4)-alpha-D-glucosyl](n+1) + UDP + H(+) [RHEA:18549]
Other members. Genes: ASPWEDRAFT_38749 (A0A1L9RQJ8)
